2'-deoxymugineic acid phytosiderophore biosynthesis

Organism: Manihot esculenta
Source: CassavaCyc table of unknown date (computationally predicted pathway/genome database)

Identifier: PWY-5912
Synonyms: DMA biosynthesis; Fe acquisition; iron acquisition; strategy II Fe-acquisition
Pathway class: Siderophore and Metallophore Biosynthesis
Linked pathways: 2'-deoxymugineate -> iron reduction and absorption -> Fe(III)-phytosiderophore transport -> hydroxylated mugineic acid phytosiderophore biosynthesis
Expected taxonomic range: Poaceae
Expected taxonomic range: Poaceae
References: PMID 16926158, 18034312, 15781441, 17951455, 11346963

Summary (from the reference record of this pathway):
Higher plants display different mechanisms of iron absorption the dicots and non-grass monocots extrude both protons and reducing substances from the roots and increase ferric reductases activity in the root plasma membrane in response to Fe deficiency referred to as Strategy I or iron reduction and absorption. The graminaceous monocots or Strategy II plants solubilize Fe by secreting phytosiderophores or mugineate's as seen in Fe(III)-phytosiderophore transport. The uptake is said to be facilitated by a putative transporter for the phytosiderophore-ferric Fe(III)-PS complex without a reduction process. The secreted mugineate's solubilize Fe3+ in the rhizosphere and is reabsorbed as Fe(III)-MA complex into the root plasma membrane [PMID 15781441]. Among the grasses rice is the least efficient in Fe uptake and is prone to Fe deficiency. A mutant isolated with a defective nicotianamine transferase 1 NAAT enzyme exhibited higher Fe accumulation, it is shown that the interruption of MA biosynthesis increases the plant's potential to trigger latent Fe-accumulation systems in rice [PMID 17951455]. NAS and NAATactivities have to increase for a corresponding increase in the secretion of MA's in Fe-deficient plants. Metabolic engineering of these enzymes in Fe-deficient crops is a desired goal in agricultural biotechnology. Hordeum vulgare is resistant to Fe deficiency and most of the genes and corresponding enzymes of mugineate biosynthetic pathway have been isolated and characterized [PMID 11346963]. All these enzymes are expressed in roots of Fe-deficient plants.

Steps:
1. ATP + L-methionine + H2O => S-adenosyl-L-methionine + phosphate + diphosphate (EC 2.5.1.6; S-ADENMETSYN-RXN)
   enzyme: methionine adenosyltransferase, encoded by Manes.01G233200, Manes.01G260300, Manes.04G014500, Manes.05G010500, Manes.08G011500, Manes.08G108200, Manes.09G065200
2. S-adenosyl-L-methionine => 3 H+ + L-nicotianamine + 3 S-methyl-5'-thioadenosine (EC 2.5.1.43; 2.5.1.43-RXN)
   enzyme: nicotianamine synthase, encoded by Manes.08G111100, Manes.08G111200, Manes.09G176800, Manes.14G150600, Manes.14G150800, Manes.14G150900, Manes.14G151000
3. L-nicotianamine + 2-oxoglutarate <=> L-glutamate + 3''-deamino-3''-oxonicotianamine (EC 2.6.1.80; 2.6.1.80-RXN)
   enzyme: nicotianamine transferase, encoded by Manes.04G087200, Manes.13G143300
4. 3''-deamino-3''-oxonicotianamine + NAD(P)H + H+ => 2'-deoxymugineate + NAD(P)+ (EC 1.1.1.285; 1.1.1.285-RXN)
   enzyme: "3′′-deamino-3′′-oxonicotianamine reductase", encoded by Manes.01G195500, Manes.03G077000, Manes.05G092400, Manes.05G092600, Manes.15G139400, Manes.15G139500

Genes (22): Manes.01G233200, Manes.01G260300, Manes.04G014500, Manes.05G010500, Manes.08G011500, Manes.08G108200, Manes.09G065200, Manes.08G111100, Manes.08G111200, Manes.09G176800, Manes.14G150600, Manes.14G150800, Manes.14G150900, Manes.14G151000, Manes.04G087200, Manes.13G143300, Manes.01G195500, Manes.03G077000, Manes.05G092400, Manes.05G092600, Manes.15G139400, Manes.15G139500
